A KEGG organism pathway
Organism: Methylobacillus flagellatus (Prokaryotes > Bacteria > Betaproteobacteria > Methylobacillus)
Derived from the reference map by orthology, which does not show that the pathway is active here.

## Reactions
Nitrite => Ammonia. Ammonia + 3 NAD+ + 2 H2O <=> Nitrite + 3 NADH + 3 H+ (R00787, EC 1.7.1.15). Catalysed by nitrite reductase (NADH) large subunit: Mfla_0319; nitrite reductase (NADH) small subunit: Mfla_0318.
Ammonia => L-Glutamine. ATP + L-Glutamate + Ammonia <=> ADP + Orthophosphate + L-Glutamine (R00253, EC 6.3.1.2). Catalysed by glutamine synthetase: Mfla_0456, Mfla_1856, Mfla_2562.
L-Glutamate <=> Ammonia. L-Glutamate + NADP+ + H2O <=> 2-Oxoglutarate + Ammonia + NADPH + H+ (R00248, EC 1.4.1.4). Catalysed by glutamate dehydrogenase (NADP+): Mfla_1286.
CO2 => HCO3-. HCO3- + H+ <=> CO2 + H2O (R10092, EC 4.2.1.1). Catalysed by carbonic anhydrase: Mfla_0800.
HCO3- + Cyanate => Carbamate. Cyanate + H+ + HCO3- <=> CO2 + Carbamate (R03546, EC 4.2.1.104). Catalysed by cyanate lyase: Mfla_2169.
Formamide => Ammonia + Formate. Formamide + H2O <=> Formate + Ammonia (R00524, EC 3.5.1.49). Catalysed by formamidase: Mfla_1777.

## Other genes on the map
Mfla_0321: Nitrate transporter [K02575]
Mfla_2172: putative nitrate transporter component, nrtA [K15576]
Mfla_0327: nitrate transporter periplasmic component [K15576]
Mfla_2171: nitrate transport permease [K15577]
Mfla_0326: nitrate transport permease [K15577]
Mfla_0325: nitrate transport ATP-binding subunits C and D [K15578; EC 7.3.2.4]
Mfla_2170: nitrate transport ATP-binding subunits C and D [K15578; EC 7.3.2.4]

This pathway is Nitrogen metabolism - Methylobacillus flagellatus.
KEGG pathway mfa00910
Class: Metabolism > Energy metabolism
